Menaquinone biosynthesis in Alkanindiges hydrocarboniclasticus

Class: Quinol/quinone metabolism. Proteins placed by automatic annotation (unreviewed entries).

Sub-pathway: menaquinol from 1,4-dihydroxy-2-naphthoate
Step 2 of 2: demethylmenaquinone methyltransferase (EC 2.1.1.163); 2-methoxy-6-polyprenyl-1,4-benzoquinol methylase (EC 2.1.1.201). Genes: ubiE (BKE30_01195, A0A1S8CYE2)
  a 2-demethylmenaquinol + S-adenosyl-L-methionine = a menaquinol + S-adenosyl-L-homocysteine + H(+) [RHEA:42640]
  a 2-methoxy-6-(all-trans-polyprenyl)benzene-1,4-diol + S-adenosyl-L-methionine = a 5-methoxy-2-methyl-3-(all-trans-polyprenyl)benzene-1,4-diol + S-adenosyl-L-homocysteine + H(+) [RHEA:28286]
